Pathway: Ubiquinone and other terpenoid-quinone biosynthesis - Paroceanicella profunda
KEGG pathway ppru00130
Organism: Paroceanicella profunda (Prokaryotes > Bacteria > Alphaproteobacteria > Paroceanicella)
The steps and any description are KEGG's general ones. This genome's genes are matched to them by orthology.
Class: Metabolism > Metabolism of cofactors and vitamins

Ubiquinone (UQ), also called coenzyme Q, and plastoquinone (PQ) are electron carriers in oxidative phosphorylation and photosynthesis, respectively. The quinoid nucleus of ubiquinone is derived from the shikimate pathway; 4-hydroxybenzoate is directly formed from chorismate in bacteria, while it can be formed from either chorismate or tyrosine in yeast. The following biosynthesis of terpenoid moiety involves reactions of prenylation, decarboxylation, and three hydroxylations alternating with three methylations. The order of these reactions are somewhat different between bacteria and yeast. Phylloquinone (vitamin K1), menaquinone (vitamin K2), and tocopherol (vitamin E) are fat-soluble vitamins. Phylloquinone is a compound present in all photosynthetic plants serving as a cofactor for photosystem I-mediated electron transport. Menaquinone is an obligatory component of the electron-transfer pathway in bacteria.

Ubiquinone biosynthesis, prokaryotes, chorismate (+ polyprenyl-PP) => ubiquinol (module M00117, partly present):
Step 1: Chorismate <=> 4-Hydroxybenzoate. Reaction R01302. No gene is listed for this step.
Step 2: 4-Hydroxybenzoate + all-trans-Polyprenyl diphosphate => 4-Hydroxy-3-polyprenylbenzoate. all-trans-Polyprenyl diphosphate + 4-Hydroxybenzoate <=> 4-Hydroxy-3-polyprenylbenzoate + Diphosphate (R05000, EC 2.5.1.39). Catalysed by 4-hydroxybenzoate polyprenyltransferase: FDP22_20225.
Step 3: 4-Hydroxy-3-polyprenylbenzoate => 2-Polyprenylphenol. Reaction R04985. No gene is listed for this step.
Step 4: 2-Polyprenylphenol => 2-Polyprenyl-6-hydroxyphenol. Reaction R08768. No gene is listed for this step.
Step 5: 2-Polyprenyl-6-hydroxyphenol => 2-Polyprenyl-6-methoxyphenol. 2-Polyprenyl-6-hydroxyphenol + S-Adenosyl-L-methionine <=> 2-Polyprenyl-6-methoxyphenol + S-Adenosyl-L-homocysteine (R08769, EC 2.1.1.222). Catalysed by 2-polyprenyl-6-hydroxyphenyl methylase / 3-demethylubiquinone-9 3-methyltransferase: ubiG (FDP22_09010).
Step 6: 2-Polyprenyl-6-methoxyphenol => 2-Methoxy-6-all-trans-polyprenyl-1,4-benzoquinol. 2-Polyprenyl-6-methoxyphenol + Oxygen <=> 2-Methoxy-6-all-trans-polyprenyl-1,4-benzoquinol + H2O (R12658, EC 1.14.13.-). Catalysed by 2-octaprenyl-6-methoxyphenol hydroxylase: FDP22_05245, FDP22_15040.
Step 7: 2-Methoxy-6-all-trans-polyprenyl-1,4-benzoquinol => 5-Methoxy-2-methyl-3-(all-trans-polyprenyl)benzene-1,4-diol. S-Adenosyl-L-methionine + 2-Methoxy-6-all-trans-polyprenyl-1,4-benzoquinol <=> S-Adenosyl-L-homocysteine + 5-Methoxy-2-methyl-3-(all-trans-polyprenyl)benzene-1,4-diol (R09737, EC 2.1.1.201). Catalysed by demethylmenaquinone methyltransferase / 2-methoxy-6-polyprenyl-1,4-benzoquinol methylase: ubiE (FDP22_17990).
Step 8: 5-Methoxy-2-methyl-3-(all-trans-polyprenyl)benzene-1,4-diol => 3-Demethylubiquinol. Reaction R12067. No gene is listed for this step.
Step 9: 3-Demethylubiquinol => Ubiquinol. S-Adenosyl-L-methionine + 3-Demethylubiquinol <=> S-Adenosyl-L-homocysteine + Ubiquinol (R12657, EC 2.1.1.64). Catalysed by 2-polyprenyl-6-hydroxyphenyl methylase / 3-demethylubiquinone-9 3-methyltransferase: ubiG.

Further reactions:
- Demethylmenaquinol => Menaquinol. Demethylmenaquinol + S-Adenosyl-L-methionine <=> Menaquinol + S-Adenosyl-L-homocysteine (R09736, EC 2.1.1.163). Catalysed by demethylmenaquinone methyltransferase / 2-methoxy-6-polyprenyl-1,4-benzoquinol methylase: ubiE.
- Phylloquinone => Phylloquinol. Phylloquinone + NADH + H+ <=> Phylloquinol + NAD+ (R03816, EC 1.6.5.2). Catalysed by NAD(P)H dehydrogenase (quinone): wrbA (FDP22_01975); NAD(P)H dehydrogenase (quinone): FDP22_06200, FDP22_16220.
- Menaquinone => Menaquinol. Menaquinone + H+ + NADH <=> Menaquinol + NAD+ (R02964, EC 1.6.5.2). Catalysed by NAD(P)H dehydrogenase (quinone): wrbA; NAD(P)H dehydrogenase (quinone): FDP22_06200, FDP22_16220.
- 3-(4-Hydroxyphenyl)pyruvate => Homogentisate. 3-(4-Hydroxyphenyl)pyruvate + Oxygen <=> Homogentisate + CO2 (R02521, EC 1.13.11.27). Catalysed by 4-hydroxyphenylpyruvate dioxygenase: hppD (FDP22_05105).
- 4-Hydroxybenzoyl-CoA => 4-Hydroxybenzoate. 4-Hydroxybenzoyl-CoA + H2O <=> 4-Hydroxybenzoate + CoA (R01301, EC 3.1.2.23). Catalysed by 4-hydroxybenzoyl-CoA thioesterase: FDP22_11895, FDP22_18955.
- 2-Polyprenyl-6-methoxyphenol + Oxygen <=> 2-Polyprenyl-6-methoxy-1,4-benzoquinone + H2O (R08773, EC 1.14.13.-). Catalysed by 2-octaprenyl-6-methoxyphenol hydroxylase: FDP22_05245, FDP22_15040.
- 2-Polyprenyl-6-methoxy-1,4-benzoquinone + S-Adenosyl-L-methionine <=> 2-Polyprenyl-3-methyl-6-methoxy-1,4-benzoquinone + S-Adenosyl-L-homocysteine (R08774). Catalysed by demethylmenaquinone methyltransferase / 2-methoxy-6-polyprenyl-1,4-benzoquinol methylase: ubiE.
